Acyl chain remodeling of DAG and TAG

Organism: Drosophila melanogaster
Source: Reactome R-DME-1482883; GO: acylglycerol acyl-chain remodeling (GO:0036155)

Inferred computationally, by protein orthology, from the curated human pathway; names of forms and residue numbers follow that pathway's proteins.

Parent pathway: Glycerophospholipid biosynthesis

References, PMID: 15364929

Steps, following the curated links (steps without a link are placed after those that make their inputs):

Step 1: AWAT2 transfers acyl group from acyl-CoA to MAG, forming DAG
Inputs: Acyl-CoA [endoplasmic reticulum membrane] + MAG [endoplasmic reticulum membrane]
Outputs: DAG [endoplasmic reticulum membrane] + CoA-SH [cytosol]
Catalyst: Homologues of AWAT2 [endoplasmic reticulum membrane], 2-acylglycerol O-acyltransferase activity (EC 2.3.1.22)
Where:
  MAG = monoacylglycerol
  DAG = 1,2-diacyl-sn-glycerol
  CoA-SH = coenzyme A(4-)
  Homologues of AWAT2 = any of AWAT2 (CG1946), AWAT2 (CG1941), Dgat2(1-333)
References, PMID: 16106050, 15671038
Followed by: step 4, step 2

Step 2: DAG is acylated to TAG by DGAT1/2
Inputs: acyl-CoA [cytosol] + DAG [endoplasmic reticulum membrane]
Outputs: TAG [endoplasmic reticulum membrane] + CoA-SH [cytosol]
Catalyst: DGAT1 tetramer [endoplasmic reticulum membrane], diacylglycerol O-acyltransferase activity (EC 2.3.1.20)
Where:
  TAG = triglyceride
  DGAT1 tetramer = complex of 4 mdy
References, PMID: 14521909, 9756920, 11481335
Followed by: step 3

Step 3: TAG is hydrolyzed to DAG by PNPLA2/3
Inputs: TAG [endoplasmic reticulum membrane] + H2O [cytosol]
Outputs: LCFA(-) [endoplasmic reticulum membrane] + DAG [endoplasmic reticulum membrane]
Catalyst: PNPLA2/3 [endoplasmic reticulum membrane], triacylglycerol lipase activity (EC 3.1.1.3)
Where:
  LCFA(-) = long-chain fatty acid anion
  PNPLA2/3 = any of Homologues of PNPLA2, bmm(1-481)
  Homologues of PNPLA2 = any of bmm(1-504), dob(1-504)
References, PMID: 15364929, 20034933, 21068004
Followed by: step 6, step 4, step 2
Leads on, in another pathway, to: CDP-Cho and DAG are converted to PC by CEPT1 at the ER membrane (in Synthesis of PC); CDP-ETA and DAG are converted to PE by CEPT1/EPT1 (in Synthesis of PE)

Step 4: DAG is hydrolyzed to 2-MAG by PNPLA2/3
Inputs: H2O [cytosol] + DAG [endoplasmic reticulum membrane]
Outputs: LCFA(-) [endoplasmic reticulum membrane] + 2-MAG [endoplasmic reticulum membrane]
Catalyst: PNPLA2/3 [endoplasmic reticulum membrane], lipoprotein lipase activity (EC 3.1.1.34)
Where:
  2-MAG = 2-monoglyceride
References, PMID: 15364929, 20034933, 21068004
Followed by: step 6, step 5

Step 5: 2-MAG is transacylated to DAG by PNPLA2/3
Inputs: 2 2-MAG [endoplasmic reticulum membrane]
Outputs: Glycerol [cytosol] + DAG [endoplasmic reticulum membrane]
Catalyst: PNPLA2/3 [endoplasmic reticulum membrane], acylglycerol O-acyltransferase activity (EC 2.3.1)
References, PMID: 15364929
Followed by: step 6, step 4, step 2
Leads on, in another pathway, to: CDP-Cho and DAG are converted to PC by CEPT1 at the ER membrane (in Synthesis of PC); CDP-ETA and DAG are converted to PE by CEPT1/EPT1 (in Synthesis of PE)

Step 6: 2-MAG and DAG are transacylated to TAG by PNPLA2/3
Inputs: 2-MAG [endoplasmic reticulum membrane] + DAG [endoplasmic reticulum membrane]
Outputs: Glycerol [cytosol] + TAG [endoplasmic reticulum membrane]
Catalyst: PNPLA2/3 [endoplasmic reticulum membrane], acylglycerol O-acyltransferase activity (EC 2.3.1)
References, PMID: 15364929
Followed by: step 3

Step 7: DGAT2L6,L7P transfer acyl group from acyl-CoA to DAG, forming TAG
Inputs: acyl-CoA [cytosol] + DAG [endoplasmic reticulum membrane]
Outputs: TAG [endoplasmic reticulum membrane] + CoA-SH [cytosol]
Catalyst: Homologues of DGAT2L6 [endoplasmic reticulum membrane], diacylglycerol O-acyltransferase activity (EC 2.3.1.20)
Where:
  Homologues of DGAT2L6 = any of bishu-2 (CG1946), Dmel\CG1941, Dgat2(1-337)
References, PMID: 15671038

Members (6): CG1941, CG1946, Dgat2, bmm, dob, mdy